Organism: Ananas comosus
Source: PlantRegMap
Method: promoter scan with the factor's binding motif, no further support

Genes with the motif in their promoter (920):
Aco000056, Aco000069, Aco000147, Aco000171, Aco000188, Aco000207, Aco000246, Aco000302, Aco000304, Aco000348, Aco000355, Aco000364, Aco000368, Aco000369, Aco000374, Aco000382, Aco000385, Aco000461, Aco000531, Aco000574, Aco000678, Aco000720, Aco000793, Aco000794, Aco000801,
Aco000804, Aco000824, Aco000831, Aco000841, Aco000842, Aco000858, Aco000912, Aco000942, Aco000954, Aco000961, Aco000966, Aco001021, Aco001023, Aco001042, Aco001064, Aco001137, Aco001141, Aco001159, Aco001174, Aco001190, Aco001206, Aco001210, Aco001245, Aco001291, Aco001323,
Aco001375, Aco001398, Aco001399, Aco001443, Aco001456, Aco001472, Aco001480, Aco001490, Aco001501, Aco001594, Aco001617, Aco001635, Aco001665, Aco001679, Aco001714, Aco001723, Aco001742, Aco001774, Aco001793, Aco001843, Aco001868, Aco001920, Aco001923, Aco001924, Aco001959,
Aco001993, Aco002023, Aco002091, Aco002137, Aco002159, Aco002226, Aco002279, Aco002284, Aco002317, Aco002331, Aco002343, Aco002357, Aco002366, Aco002424, Aco002452, Aco002522, Aco002545, Aco002547, Aco002560, Aco002591, Aco002619, Aco002689, Aco002721, Aco002767, Aco002798,
Aco002824, Aco002840, Aco002848, Aco002859, Aco002919, Aco002920, Aco002941, Aco002958, Aco003003, Aco003008, Aco003090, Aco003094, Aco003101, Aco003137, Aco003269, Aco003292, Aco003351, Aco003357, Aco003358, Aco003392, Aco003420, Aco003431, Aco003455, Aco003468, Aco003484,
Aco003490, Aco003530, Aco003582, Aco003614, Aco003644, Aco003668, Aco003686, Aco003714, Aco003736, Aco003740, Aco003834, Aco003847, Aco003868, Aco003869, Aco003953, Aco004060, Aco004074, Aco004105, Aco004110, Aco004201, Aco004296, Aco004308, Aco004342, Aco004417, Aco004423,
Aco004502, Aco004514, Aco004543, Aco004558, Aco004569, Aco004598, Aco004654, Aco004680, Aco004681, Aco004692, Aco004763, Aco004767, Aco004921, Aco004972, Aco005058, Aco005075, Aco005080, Aco005082, Aco005109, Aco005120, Aco005132, Aco005141, Aco005201, Aco005202, Aco005236,
Aco005246, Aco005282, Aco005340, Aco005352, Aco005366, Aco005373, Aco005402, Aco005403, Aco005418, Aco005447, Aco005450, Aco005468, Aco005470, Aco005492, Aco005533, Aco005534, Aco005550, Aco005557, Aco005579, Aco005582, Aco005636, Aco005665, Aco005716, Aco005723, Aco005727,
Aco005730, Aco005819, Aco005826, Aco005855, Aco005867, Aco005877, Aco005956, Aco005957, Aco005963, Aco005976, Aco006016, Aco006022, Aco006036, Aco006037, Aco006046, Aco006159, Aco006220, Aco006238, Aco006240, Aco006268, Aco006298, Aco006309, Aco006316, Aco006323, Aco006327,
Aco006338, Aco006340, Aco006414, Aco006417, Aco006464, Aco006477, Aco006478, Aco006506, Aco006550, Aco006577, Aco006598, Aco006698, Aco006721, Aco006746, Aco006753, Aco006799, Aco006812, Aco006836, Aco006844, Aco006932, Aco006961, Aco006964, Aco006980, Aco007064, Aco007072,
Aco007076, Aco007099, Aco007110, Aco007112, Aco007131, Aco007133, Aco007192, Aco007200, Aco007314, Aco007336, Aco007342, Aco007350, Aco007359, Aco007363, Aco007392, Aco007419, Aco007420, Aco007425, Aco007431, Aco007447, Aco007453, Aco007473, Aco007524, Aco007532, Aco007562,
Aco007585, Aco007590, Aco007594, Aco007636, Aco007637, Aco007668, Aco007669, Aco007696, Aco007697, Aco007757, Aco007764, Aco007774, Aco007783, Aco007803, Aco007807, Aco007846, Aco007857, Aco007871, Aco007914, Aco007942, Aco007943, Aco007978, Aco008014, Aco008015, Aco008145,
Aco008152, Aco008156, Aco008200, Aco008213, Aco008227, Aco008288, Aco008318, Aco008379, Aco008391, Aco008393, Aco008430, Aco008462, Aco008473, Aco008483, Aco008497, Aco008527, Aco008551, Aco008564, Aco008576, Aco008581, Aco008598, Aco008620, Aco008655, Aco008738, Aco008773,
Aco008844, Aco008853, Aco008874, Aco008928, Aco008951, Aco008988, Aco008992, Aco008996, Aco009036, Aco009076, Aco009092, Aco009139, Aco009184, Aco009194, Aco009207, Aco009228, Aco009241, Aco009266, Aco009280, Aco009296, Aco009308, Aco009323, Aco009341, Aco009376, Aco009403,
Aco009484, Aco009489, Aco009497, Aco009501, Aco009536, Aco009589, Aco009611, Aco009679, Aco009733, Aco009804, Aco009866, Aco009878, Aco009918, Aco009927, Aco009943, Aco009945, Aco009966, Aco009979, Aco009983, Aco010024, Aco010137, Aco010174, Aco010322, Aco010336, Aco010345,
Aco010415, Aco010428, Aco010438, Aco010443, Aco010511, Aco010514, Aco010587, Aco010649, Aco010694, Aco010696, Aco010744, Aco010774, Aco010775, Aco010786, Aco010799, Aco010978, Aco010993, Aco010998, Aco010999, Aco011005, Aco011034, Aco011055, Aco011060, Aco011069, Aco011077,
Aco011081, Aco011086, Aco011118, Aco011136, Aco011164, Aco011166, Aco011180, Aco011204, Aco011205, Aco011246, Aco011265, Aco011266, Aco011282, Aco011283, Aco011286, Aco011333, Aco011363, Aco011368, Aco011419, Aco011441, Aco011476, Aco011538, Aco011578, Aco011625, Aco011634,
Aco011660, Aco011687, Aco011688, Aco011727, Aco011745, Aco011761, Aco011781, Aco011831, Aco011876, Aco011886, Aco011947, Aco011957, Aco011978, Aco012007, Aco012023, Aco012061, Aco012095, Aco012131, Aco012186, Aco012233, Aco012238, Aco012408, Aco012451, Aco012466, Aco012476,
Aco012503, Aco012516, Aco012521, Aco012528, Aco012534, Aco012549, Aco012557, Aco012572, Aco012573, Aco012574, Aco012613, Aco012680, Aco012703, Aco012705, Aco012726, Aco012740, Aco012822, Aco012857, Aco012861, Aco012864, Aco012877, Aco012913, Aco012922, Aco012931, Aco012940,
Aco012964, Aco012984, Aco013002, Aco013005, Aco013008, Aco013037, Aco013088, Aco013089, Aco013098, Aco013102, Aco013139, Aco013145, Aco013216, Aco013228, Aco013229, Aco013272, Aco013302, Aco013368, Aco013436, Aco013489, Aco013511, Aco013522, Aco013642, Aco013657, Aco013671,
Aco013690, Aco013722, Aco013737, Aco013758, Aco013890, Aco013908, Aco013920, Aco013945, Aco013995, Aco013996, Aco014040, Aco014089, Aco014115, Aco014186, Aco014188, Aco014189, Aco014306, Aco014379, Aco014397, Aco014530, Aco014568, Aco014571, Aco014582, Aco014606, Aco014644,
Aco014647, Aco014669, Aco014671, Aco014694, Aco014701, Aco014785, Aco014837, Aco014838, Aco014861, Aco014866, Aco014878, Aco014884, Aco014996, Aco015013, Aco015067, Aco015105, Aco015121, Aco015141, Aco015171, Aco015245, Aco015256, Aco015270, Aco015309, Aco015347, Aco015352,
Aco015355, Aco015427, Aco015442, Aco015447, Aco015461, Aco015519, Aco015546, Aco015563, Aco015595, Aco015608, Aco015656, Aco015672, Aco015687, Aco015711, Aco015713, Aco015725, Aco015779, Aco015819, Aco015856, Aco015883, Aco015913, Aco015969, Aco015979, Aco015984, Aco015995,
Aco016066, Aco016084, Aco016095, Aco016143, Aco016161, Aco016193, Aco016317, Aco016334, Aco016354, Aco016359, Aco016427, Aco016491, Aco016522, Aco016523, Aco016624, Aco016642, Aco016643, Aco016644, Aco016664, Aco016682, Aco016697, Aco016712, Aco016719, Aco016721, Aco016722,
Aco016772, Aco016800, Aco016869, Aco016911, Aco016930, Aco016931, Aco017006, Aco017052, Aco017084, Aco017089, Aco017090, Aco017102, Aco017124, Aco017150, Aco017151, Aco017211, Aco017213, Aco017308, Aco017315, Aco017317, Aco017329, Aco017363, Aco017499, Aco017502, Aco017534,
Aco017538, Aco017543, Aco017651, Aco017655, Aco017750, Aco017761, Aco017782, Aco017815, Aco017827, Aco017852, Aco017855, Aco017890, Aco017942, Aco018074, Aco018122, Aco018123, Aco018125, Aco018160, Aco018237, Aco018254, Aco018342, Aco018344, Aco018348, Aco018407, Aco018421,
Aco018445, Aco018447, Aco018546, Aco018591, Aco018696, Aco018758, Aco018832, Aco018846, Aco018879, Aco018899, Aco018929, Aco018982, Aco019018, Aco019024, Aco019026, Aco019048, Aco019098, Aco019107, Aco019129, Aco019157, Aco019201, Aco019203, Aco019465, Aco019469, Aco019504,
Aco019506, Aco019553, Aco019630, Aco019687, Aco019728, Aco019772, Aco019793, Aco019864, Aco019902, Aco020039, Aco020080, Aco020109, Aco020133, Aco020183, Aco020204, Aco020221, Aco020257, Aco020265, Aco020317, Aco020425, Aco020439, Aco020556, Aco020588, Aco020646, Aco020666,
Aco020692, Aco020811, Aco020830, Aco020874, Aco020888, Aco020908, Aco020914, Aco021088, Aco021112, Aco021125, Aco021128, Aco021222, Aco021223, Aco021287, Aco021310, Aco021366, Aco021445, Aco021459, Aco021545, Aco021551, Aco021698, Aco021752, Aco021772, Aco021774, Aco021780,
Aco021853, Aco021928, Aco021933, Aco021964, Aco021982, Aco022044, Aco022103, Aco022112, Aco022199, Aco022295, Aco022326, Aco022451, Aco022504, Aco022575, Aco022593, Aco022595, Aco022618, Aco022620, Aco022712, Aco022718, Aco022736, Aco022747, Aco022749, Aco022768, Aco022844,
Aco022905, Aco022985, Aco023003, Aco023010, Aco023050, Aco023059, Aco023066, Aco023075, Aco023106, Aco023263, Aco023266, Aco023281, Aco023293, Aco023328, Aco023390, Aco023479, Aco023528, Aco023531, Aco023560, Aco023647, Aco023662, Aco023748, Aco023790, Aco023843, Aco023848,
Aco023857, Aco023873, Aco023875, Aco023897, Aco023901, Aco023931, Aco023946, Aco023950, Aco023954, Aco023985, Aco024008, Aco024050, Aco024195, Aco024244, Aco024245, Aco024258, Aco024327, Aco024332, Aco024431, Aco024465, Aco024466, Aco024498, Aco024564, Aco024573, Aco024579,
Aco024620, Aco024696, Aco024870, Aco024882, Aco024948, Aco024988, Aco025012, Aco025405, Aco025406, Aco025423, Aco025488, Aco025489, Aco025515, Aco025563, Aco025653, Aco025715, Aco025721, Aco025725, Aco025773, Aco025779, Aco025875, Aco025921, Aco025924, Aco025935, Aco026023,
Aco026043, Aco026063, Aco026155, Aco026166, Aco026469, Aco026512, Aco026533, Aco026573, Aco026764, Aco026797, Aco026896, Aco026900, Aco026932, Aco026967, Aco027014, Aco027118, Aco027155, Aco027162, Aco027278, Aco027468, Aco027471, Aco027559, Aco027564, Aco027698, Aco027706,
Aco027872, Aco027892, Aco027977, Aco027981, Aco028015, Aco028137, Aco028174, Aco028263, Aco028417, Aco028427, Aco028440, Aco028442, Aco028509, Aco028547, Aco028737, Aco028766, Aco028804, Aco028809, Aco028868, Aco028881, Aco028882, Aco028927, Aco028972, Aco029026, Aco029038,
Aco029317, Aco029460, Aco029461, Aco029490, Aco029586, Aco029587, Aco029633, Aco029662, Aco029815, Aco029817, Aco029912, Aco029947, Aco029949, Aco029983, Aco029986, Aco030023, Aco030142, Aco030147, Aco030177, Aco030233, Aco030264, Aco030272, Aco030526, Aco030607, Aco030679,
Aco030747, Aco030839, Aco030882, Aco030894, Aco030903, Aco030918, Aco030973, Aco030983, Aco030994, Aco031014, Aco031166, Aco031197, Aco031292, Aco031349, Aco031404, Aco031487, Aco031525, Aco031650, Aco031681, Aco031886

Regulon: Aco009993 targets
